Pentose phosphate pathway in Gardnerella swidsinskii
Subsystem of 2792979.8 (emmamglass/bacterialvaginosis_interactions), a genome-scale metabolic model of Gardnerella swidsinskii. It holds 13 reactions and 17 genes.
The model file names no subsystems; reactions are grouped by the subsystem or pathway that their identifiers have in BiGG, VMH, KEGG or MetaCyc, so a group may be only a fragment of its pathway.
Gene identifiers with a prefix, such as gvg:HMPREF0421_20388, appear to be sequence matches in KEGG and can belong to other species.

reaction | equation | compartment | EC | gene rule | PMID
rxn34262_c: Phosphoglucomutase | Ribose 1-phosphate ⇌ alpha-D-Ribose 5-phosphate | cytosol | 5.4.2.2, 5.4.2.7 | gvg:HMPREF0421_20388 or sll:SLITO_v1c08020 | -
rxn34273_c: Transketolase | D-Xylulose5-phosphate + alpha-D-Ribose 5-phosphate ⇌ Glyceraldehyde3-phosphate + Sedoheptulose7-phosphate | cytosol | 2.2.1.1 | gva:HMPREF0424_0902 | -
rxn33318_c: Transaldolase | Glyceraldehyde3-phosphate + Sedoheptulose7-phosphate ⇌ D-fructose-6-phosphate + D-Erythrose4-phosphate | cytosol | 2.2.1.2 | gva:HMPREF0424_0903 | -
rxn27536_c: D-Fructose 6-phosphate:D-glyceraldehyde-3-phosphate glycolaldehyde transferase | D-Xylulose5-phosphate + D-Erythrose4-phosphate ⇌ Glyceraldehyde3-phosphate + 6-O-phosphonato-beta-D-fructofuranose | cytosol | 2.2.1.1 | gva:HMPREF0424_0902 | -
rxn38115_c: 6-phosphoglucose dehydrogenase | beta-D-Glucose 6-phosphate + NADP ⇌ NADPH + H+ + 6-phospho-D-glucono-1-5-lactone | cytosol | 1.1.1.49 | gva:HMPREF0424_0185 | -
rxn19018_c: 6-Phosphogluconolactonase | 6-phospho-D-glucono-1-5-lactone + H2O ⇌ 6-Phospho-D-gluconate + H+ | cytosol | 3.1.1.31 | gva:HMPREF0424_0183 | -
rxn38009_c: Phosphogluconate Dehydrogenase (Decarboxylating) | NADP + 6-Phospho-D-gluconate ⇌ NADPH + CO2 + D-Ribulose5-phosphate | cytosol | 1.1.1.351, 1.1.1.44 | snu:SPNA45_01674 or gva:HMPREF0424_0180 | -
rxn38284_c: 5-phosphoribose isomerase | ribose-5-phosphate ⇌ D-Ribulose5-phosphate | cytosol | 5.3.1.6 | gva:HMPREF0424_0296 | -
rxn28146_c: Erythrose-4-Phosphate Epimerase | D-Ribulose5-phosphate ⇌ D-Xylulose5-phosphate | cytosol | 5.1.3.1 | gva:HMPREF0424_0803 | -
rxn01187_c: D-Xylulose 5-Phosphate D-Glyceraldehyde-3-Phosphate-Lyase (Adding Phosphate; Acetyl-Phosphate-Forming) | Phosphate + D-Xylulose5-phosphate → H2O + Glyceraldehyde3-phosphate + Acetylphosphate | cytosol | 4.1.2.22, 4.1.2.9 | gvg:HMPREF0421_20576 | -
rxn33469_c: Ribokinase | ATP + D-Ribose ⇌ ADP + H+ + ribose-5-phosphate | cytosol | 2.7.1.15 | gva:HMPREF0424_1334 or mbj:KQ51_01759 or svi:Svir_18020 or phau:PH4a_17015 | -
rxn38273_c: 5-phosphoribose pyrophosphorylase | ribose-5-phosphate + ATP ⇌ AMP + H+ + PRPP | cytosol | 2.7.6.1 | gva:HMPREF0424_1175 or gva:HMPREF0424_1015 | -
rxn01987_c: Deoxyribokinase | deoxyribose-5-phosphate + ADP + H+ ⇌ Thyminose + ATP | cytosol | 2.7.1.15 | gva:HMPREF0424_1334 or mbj:KQ51_01759 or svi:Svir_18020 or phau:PH4a_17015 | -

Genes: gva:HMPREF0424_0903, gva:HMPREF0424_0183, gvg:HMPREF0421_20388, sll:SLITO_v1c08020, gva:HMPREF0424_0185, gva:HMPREF0424_1175, gva:HMPREF0424_1015, gva:HMPREF0424_0296, gva:HMPREF0424_1334, mbj:KQ51_01759, svi:Svir_18020, phau:PH4a_17015, snu:SPNA45_01674, gva:HMPREF0424_0180, gva:HMPREF0424_0803, gvg:HMPREF0421_20576, gva:HMPREF0424_0902